Mesomycoplasma hyorhinis Nahrain

Carbohydrate-active enzymes of this genome, by CAZy family (locus or protein name [GenBank protein]).
Taxonomy ID: 2100
Lineage: cellular organisms; Bacteria; Bacillati; Mycoplasmatota; Mycoplasmoidales; Metamycoplasmataceae; Mesomycoplasma
Glycoside Hydrolases (GH) in 4 proteins; Carbohydrate-Binding Modules (CBM) in 1 proteins

GH13
  WMR92_02745 [WYW13431.1]
  WMR92_00985 [WYW13781.1]
GH33
  WMR92_02705 [WYW13423.1]
CBM48+GH13
  WMR92_00980 [WYW13780.1]